TRAF6 mediated IRF7 activation

Organism: Gallus gallus
Source: Reactome R-GGA-933541

Inferred computationally, by protein orthology, from the curated human pathway; names of forms and residue numbers follow that pathway's proteins.

Parent pathway: DDX58/IFIH1-mediated induction of interferon-alpha/beta

Evidence (PubMed): 19479062

Steps in order:

Step 1. Dimerization of p-IRF7
Inputs: 2 phospho-IRF3
Outputs: p-2S-IRF7:p-2S-IRF7
Location: cytosol
Where:
  phospho-IRF3: with O-phospho-L-serine at 477, O-phospho-L-serine at 479
  p-2S-IRF7:p-2S-IRF7 = complex of 2 phospho-IRF3
Evidence (PubMed): 11073981, 20043992
Next: step 2
Leads on, in another pathway, to: p-IRF7:p-IRF7 translocates to the nucleus (in DEx/H-box helicases activate type I IFN and inflammatory cytokines production)

Step 2. Translocation of p-IRF7:p-IRF7 to nucleus
Inputs: p-2S-IRF7:p-2S-IRF7 [cytosol]
Outputs: 2xp-S477,S479-IRF7 [nucleoplasm]
Where:
  2xp-S477,S479-IRF7 = complex of 2 phospho-IRF3
Evidence (PubMed): 11073981, 20043992
Next: step 3

Step 3. p-IRF7 dimer interacts with coactivator CBP/p300
Inputs: CBP/p300 + 2xp-S477,S479-IRF7
Outputs: CBP/p300:pIRF7:pIRF7
Location: nucleoplasm
Where:
  CBP/p300 = any of CREBBP, EP300
  CBP/p300:pIRF7:pIRF7 = complex of CBP/p300, 2xp-S477,S479-IRF7
Evidence (PubMed): 12604599

Genes (3): CREBBP, EP300, IRF3